A KEGG organism pathway
Organism: Nocardiopsis dassonvillei (Prokaryotes > Bacteria > Actinomycetota > Nocardiopsis)
Projected from a reference pathway through KEGG orthologs, so not all of it need apply to this organism.

Reaction sequence 1:
1) Propanoyl-CoA => (S)-Methylmalonyl-CoA. ATP + Propanoyl-CoA + HCO3- <=> ADP + Orthophosphate + (S)-Methylmalonyl-CoA (R01859, EC 6.4.1.3). Catalysed by acetyl-CoA/propionyl-CoA/long-chain acyl-CoA carboxylase, biotin carboxylase, biotin carboxyl carrier protein: Ndas_3943; propionyl-CoA/long-chain acyl-CoA carboxylase carboxyl transferase subunit: Ndas_3941; acyl-CoA carboxylase epsilon subunit: Ndas_3942.
2) (S)-Methylmalonyl-CoA <=> (R)-Methylmalonyl-CoA. (R)-Methylmalonyl-CoA <=> (S)-Methylmalonyl-CoA (R02765, EC 5.1.99.1). Catalysed by methylmalonyl-CoA/ethylmalonyl-CoA epimerase: Ndas_0356.
3) (R)-Methylmalonyl-CoA <=> Succinyl-CoA (R00833, EC 5.4.99.2). Catalysed by methylmalonyl-CoA mutase: Ndas_5544, Ndas_5545.

Further reactions:
Propanoyl-CoA <=> Propenoyl-CoA. Propanoyl-CoA + Oxygen <=> Propenoyl-CoA + Hydrogen peroxide (R12356, EC 1.3.3.6). Catalysed by acyl-CoA oxidase: Ndas_3221.
Propenoyl-CoA <=> 3-Hydroxypropionyl-CoA. 3-Hydroxypropionyl-CoA <=> Propenoyl-CoA + H2O (R03045, EC 4.2.1.17). Catalysed by enoyl-CoA hydratase: Ndas_0254.
3-Oxopropanoate => Acetyl-CoA. 3-Oxopropanoate + CoA + NAD+ <=> Acetyl-CoA + CO2 + NADH + H+ (R00705, EC 1.2.1.18, 1.2.1.27). Catalysed by malonate-semialdehyde dehydrogenase (acetylating) / methylmalonate-semialdehyde dehydrogenase: Ndas_3670.
3-Oxopropanoate => Acetyl-CoA. 3-Oxopropanoate + CoA + NADP+ <=> Acetyl-CoA + CO2 + NADPH + H+ (R00706, EC 1.2.1.18). Catalysed by malonate-semialdehyde dehydrogenase (acetylating) / methylmalonate-semialdehyde dehydrogenase: Ndas_3670.
(Z)-But-2-ene-1,2,3-tricarboxylate <=> (2S,3R)-3-Hydroxybutane-1,2,3-tricarboxylate. (2S,3R)-3-Hydroxybutane-1,2,3-tricarboxylate <=> (Z)-But-2-ene-1,2,3-tricarboxylate + H2O (R04425, EC 4.2.1.99). Catalysed by aconitate hydratase A / 2-methylisocitrate dehydratase: Ndas_0999, Ndas_2866, Ndas_4932.
(2S,3R)-3-Hydroxybutane-1,2,3-tricarboxylate <=> Succinate. (2S,3R)-3-Hydroxybutane-1,2,3-tricarboxylate <=> Pyruvate + Succinate (R00409, EC 4.1.3.30). Catalysed by isocitrate/methylisocitrate lyase: Ndas_1429.
Propanoyl-CoA <=> Propionyladenylate. Propionyladenylate + CoA <=> AMP + Propanoyl-CoA (R00926, EC 6.2.1.1). Catalysed by acetyl-CoA synthetase: Ndas_0429, Ndas_1245, Ndas_2198, Ndas_5331.
Propionyladenylate <=> Propanoate. ATP + Propanoate <=> Diphosphate + Propionyladenylate (R01354, EC 6.2.1.1). Catalysed by acetyl-CoA synthetase: Ndas_0429, Ndas_1245, Ndas_2198, Ndas_5331.
Thiamin diphosphate + 2-Oxobutanoate => 2-(alpha-Hydroxypropyl)thiamine diphosphate. 2-Oxobutanoate + Thiamin diphosphate <=> 2-(alpha-Hydroxypropyl)thiamine diphosphate + CO2 (R10996, EC 1.2.4.4). Catalysed by 2-oxoisovalerate dehydrogenase E1 component subunit alpha: Ndas_0025, Ndas_3243, Ndas_5417; 2-oxoisovalerate dehydrogenase E1 component subunit beta: Ndas_0026, Ndas_3242, Ndas_5418.
2-(alpha-Hydroxypropyl)thiamine diphosphate + Enzyme N6-(lipoyl)lysine <=> Enzyme N6-(S-propyldihydrolipoyl)lysine + Thiamin diphosphate (R10997, EC 1.2.4.4). Catalysed by 2-oxoisovalerate dehydrogenase E1 component subunit alpha: Ndas_0025, Ndas_3243, Ndas_5417; 2-oxoisovalerate dehydrogenase E1 component subunit beta: Ndas_0026, Ndas_3242, Ndas_5418.
Enzyme N6-(S-propyldihydrolipoyl)lysine => Enzyme N6-(dihydrolipoyl)lysine + Propanoyl-CoA. Propanoyl-CoA + Enzyme N6-(dihydrolipoyl)lysine <=> CoA + Enzyme N6-(S-propyldihydrolipoyl)lysine (R10998, EC 2.3.1.168). Catalysed by 2-oxoisovalerate dehydrogenase E2 component (dihydrolipoyl transacylase): Ndas_0027, Ndas_5419.
Enzyme N6-(dihydrolipoyl)lysine => Enzyme N6-(lipoyl)lysine. Enzyme N6-(dihydrolipoyl)lysine + NAD+ <=> Enzyme N6-(lipoyl)lysine + NADH + H+ (R07618, EC 1.8.1.4). Catalysed by dihydrolipoyl dehydrogenase: Ndas_0944, Ndas_5367.
Propanoate <=> Propanoyl phosphate. ATP + Propanoate <=> ADP + Propanoyl phosphate (R01353, EC 2.7.2.1). Catalysed by acetate kinase: Ndas_2195.
beta-Alanine <=> 3-Oxopropanoate. beta-Alanine + 2-Oxoglutarate <=> 3-Oxopropanoate + L-Glutamate (R00908, EC 2.6.1.19). Catalysed by 4-aminobutyrate aminotransferase: Ndas_3669, Ndas_4758; 4-aminobutyrate aminotransferase / (S)-3-amino-2-methylpropionate transaminase / 5-aminovalerate transaminase: Ndas_3663.
Acetyl-CoA => Malonyl-CoA. ATP + Acetyl-CoA + HCO3- <=> ADP + Orthophosphate + Malonyl-CoA (R00742, EC 6.4.1.2). Catalysed by acetyl-CoA/propionyl-CoA/long-chain acyl-CoA carboxylase, biotin carboxylase, biotin carboxyl carrier protein: Ndas_3943.
(S)-Methylmalonate semialdehyde => Propanoyl-CoA. (S)-Methylmalonate semialdehyde + CoA + NAD+ <=> Propanoyl-CoA + CO2 + NADH + H+ (R00935, EC 1.2.1.27). Catalysed by malonate-semialdehyde dehydrogenase (acetylating) / methylmalonate-semialdehyde dehydrogenase: Ndas_3670.
Succinate <=> Succinyl-CoA. ATP + Succinate + CoA <=> ADP + Orthophosphate + Succinyl-CoA (R00405, EC 6.2.1.5). Catalysed by succinyl-CoA synthetase alpha subunit: Ndas_0061, Ndas_4116; succinyl-CoA synthetase beta subunit: Ndas_0060, Ndas_4117.
Hydroxyacetone => Propane-1,2-diol. Propane-1,2-diol + NAD+ <=> Hydroxyacetone + NADH + H+ (R10717, EC 1.1.1.6). Catalysed by glycerol dehydrogenase: Ndas_2426.
(S)-Lactaldehyde <=> Methylglyoxal. (S)-Lactaldehyde + NAD+ <=> Methylglyoxal + NADH + H+ (R10715, EC 1.1.1.6). Catalysed by glycerol dehydrogenase: Ndas_2426.

This pathway is Propanoate metabolism - Nocardiopsis dassonvillei.
KEGG pathway nda00640
Class: Metabolism > Carbohydrate metabolism

Modules complete in this genome:
Propanoyl-CoA metabolism, propanoyl-CoA => succinyl-CoA (M00741)
